# Coenzyme metabolism > molybdenum cofactor biosynthesis > precursor Z biosynthesis

Organism: Aquilegia oxysepala
Source: MapMan bin assignment (PLAZA 5.0)

Coenzyme metabolism > molybdenum cofactor biosynthesis > precursor Z biosynthesis > cyclic pyranopterin monophosphate synthase (CNX2) (1):
Aqoxy1G00030

Coenzyme metabolism > molybdenum cofactor biosynthesis > precursor Z biosynthesis > accessory protein (CNX3) (2):
Aqoxy3G01066, Aqoxy6G00316

Identifier: 7.1.1
Parent bin: Coenzyme metabolism > molybdenum cofactor biosynthesis
Child terms with annotated genes: Coenzyme metabolism > molybdenum cofactor biosynthesis > precursor Z biosynthesis > cyclic pyranopterin monophosphate synthase (CNX2) (1); Coenzyme metabolism > molybdenum cofactor biosynthesis > precursor Z biosynthesis > accessory protein (CNX3) (2)
